One subsystem of AGORA2 Kocuria palustris CD07 3, a genome-scale metabolic model of Kocuria palustris CD07 3, version 2.01: 8 reactions and 14 genes.
Reactions are grouped by the subsystem they have in other AGORA2 strains.

- Acetoacetate + ATP + CoA -> Acetoacetyl-CoA + AMP + Diphosphate in the cytoplasm. Acetoacetyl Coenzyme A:Acetate Coa-Transferase (EC 6.2.1.16), encoded by (Kocuria_palustris_CD07_3__.RAST.CDS.133 or Kocuria_palustris_CD07_3__.RAST.CDS.1470 or Kocuria_palustris_CD07_3__.RAST.CDS.2545 or Kocuria_palustris_CD07_3__.RAST.CDS.1359 or Kocuria_palustris_CD07_3__.RAST.CDS.2262) and unknown gene.
- ATP + CoA + Propionate -> ADP + phosphate + Propanoyl-CoA in the cytoplasm. Acetate Coenzyme A Ligase (ADP-Forming) (EC 6.2.1.13), encoded by (Kocuria_palustris_CD07_3__.RAST.CDS.1841 or Kocuria_palustris_CD07_3__.RAST.CDS.40 or Kocuria_palustris_CD07_3__.RAST.CDS.194) and unknown gene.
- H2O + Oxaloacetate + Propanoyl-CoA -> 2-methylcitrate(3-) + CoA + H+ in the cytoplasm. 2-Methylcitrate Synthase (EC 2.3.3.5), encoded by Kocuria_palustris_CD07_3__.RAST.CDS.189.
- 2-methylcitrate(3-) -> (Z)-but-2-ene-1,2,3-tricarboxylate + H2O in the cytoplasm. 2-methylcitrate dehydratase (EC 4.2.1.79), encoded by Kocuria_palustris_CD07_3__.RAST.CDS.191.
- (Z)-but-2-ene-1,2,3-tricarboxylate + H2O <-> (2S,3R)-3-hydroxybutane-1,2,3-tricarboxylate in the cytoplasm. 2-Methylisocitrate Dehydratase (EC 4.2.1.99), encoded by Kocuria_palustris_CD07_3__.RAST.CDS.2344.
- (2S,3R)-3-hydroxybutane-1,2,3-tricarboxylate <-> Pyruvate + Succinate in the cytoplasm. methylisocitrate lyase (EC 4.1.3.30), encoded by Kocuria_palustris_CD07_3__.RAST.CDS.190.
- phosphate + Propanoyl-CoA -> CoA + Propanoyl phosphate in the cytoplasm. Phosphate acetyltransferase (EC 2.3.1.8), encoded by Kocuria_palustris_CD07_3__.RAST.CDS.1960.
- ADP + Propanoyl phosphate <-> ATP + Propionate in the cytoplasm. Propionate kinase (EC 2.7.2.1), encoded by Kocuria_palustris_CD07_3__.RAST.CDS.1959.

Subsystem: Propanoate metabolism